Pavir.5KG354700 targets
Panicum virgatum, PlantRegMap

Genes with the motif in their promoter (1383):
Pavir.2NG607600, Pavir.5NG617000, Pavir.7NG361800, Pavir.2NG065400, Pavir.8NG206200, Pavir.6NG119400, Pavir.9NG087400, Pavir.2NG471000, Pavir.5KG031200, Pavir.J743400, Pavir.4KG245400, Pavir.3KG054500, Pavir.3KG372700, Pavir.7KG317300, Pavir.2NG407000, Pavir.5KG165700, Pavir.J763300, Pavir.2NG205300, Pavir.6NG149500, Pavir.3NG239200, Pavir.8KG303400, Pavir.1KG024800, Pavir.8KG087900, Pavir.4KG168500, Pavir.1NG196500,
Pavir.2KG288300, Pavir.3NG200200, Pavir.7KG253600, Pavir.7NG146400, Pavir.J396500, Pavir.2NG207300, Pavir.3KG046400, Pavir.5NG428100, Pavir.5NG633100, Pavir.2KG545100, Pavir.7NG110900, Pavir.8NG232800, Pavir.4NG157600, Pavir.3NG185700, Pavir.5KG439700, Pavir.2KG314100, Pavir.3KG192100, Pavir.6NG134000, Pavir.1KG275800, Pavir.6NG357100, Pavir.5KG358200, Pavir.5NG469800, Pavir.6KG375500, Pavir.5KG282000, Pavir.9NG288400,
Pavir.7NG219000, Pavir.2NG228400, Pavir.5KG446400, Pavir.J192500, Pavir.5KG630500, Pavir.1NG498100, Pavir.6NG072200, Pavir.6KG108900, Pavir.5KG632000, Pavir.J463800, Pavir.6NG046300, Pavir.8KG153700, Pavir.2NG356800, Pavir.4NG042800, Pavir.4NG046000, Pavir.6NG141300, Pavir.9NG385600, Pavir.4KG127800, Pavir.5KG509100, Pavir.J287600, Pavir.5KG578700, Pavir.2KG085200, Pavir.2NG461000, Pavir.1NG445400, Pavir.9NG525200,
Pavir.3NG291200, Pavir.2KG025600, Pavir.2KG571000, Pavir.2KG528500, Pavir.4KG117300, Pavir.7KG023000, Pavir.3KG486700, Pavir.4KG217500, Pavir.6NG100700, Pavir.1NG455700, Pavir.9NG296000, Pavir.3KG533700, Pavir.7KG291700, Pavir.2KG056600, Pavir.J763200, Pavir.4KG160800, Pavir.7KG020300, Pavir.9KG272900, Pavir.9KG471900, Pavir.5NG013500, Pavir.1KG064200, Pavir.5NG584800, Pavir.2KG478100, Pavir.J721900, Pavir.3KG269200,
Pavir.1KG430700, Pavir.5KG220700, Pavir.9NG013300, Pavir.1NG532800, Pavir.8KG091100, Pavir.7KG211700, Pavir.7NG151400, Pavir.7NG206300, Pavir.1KG002300, Pavir.5NG504900, Pavir.3NG199000, Pavir.2NG215400, Pavir.9NG357000, Pavir.1KG021800, Pavir.1NG147200, Pavir.5KG772100, Pavir.3KG097400, Pavir.6KG191100, Pavir.8NG233100, Pavir.6NG101500, Pavir.6KG063000, Pavir.3NG066500, Pavir.9NG615500, Pavir.8NG020800, Pavir.2NG410700,
Pavir.1NG159400, Pavir.1KG153900, Pavir.1KG169500, Pavir.1KG270000, Pavir.J116200, Pavir.1NG089700, Pavir.3NG292800, Pavir.6NG315600, Pavir.9KG356900, Pavir.9NG694500, Pavir.7KG008500, Pavir.7NG192800, Pavir.9KG299600, Pavir.6KG309100, Pavir.6KG128500, Pavir.3KG416500, Pavir.2KG021800, Pavir.3KG058100, Pavir.9NG022200, Pavir.8NG182200, Pavir.9KG123600, Pavir.3KG139000, Pavir.1KG413500, Pavir.6NG091300, Pavir.5NG611700,
Pavir.1NG021200, Pavir.9KG030800, Pavir.6NG222300, Pavir.7NG220300, Pavir.2NG273400, Pavir.J509100, Pavir.J512300, Pavir.2KG091800, Pavir.2NG442600, Pavir.5NG638700, Pavir.7KG389300, Pavir.2KG186700, Pavir.5KG257300, Pavir.5KG589900, Pavir.1KG007000, Pavir.1NG301000, Pavir.1NG211500, Pavir.J189100, Pavir.8NG114200, Pavir.5KG734300, Pavir.6KG090800, Pavir.2NG006500, Pavir.5NG117900, Pavir.1KG001200, Pavir.9NG503900,
Pavir.8KG014300, Pavir.2KG130400, Pavir.4KG112800, Pavir.6KG343900, Pavir.9KG400600, Pavir.2NG283700, Pavir.2KG593400, Pavir.6KG147300, Pavir.9NG476300, Pavir.7NG427700, Pavir.5NG377100, Pavir.6NG143800, Pavir.1KG119800, Pavir.3KG285500, Pavir.J584800, Pavir.2KG095600, Pavir.9NG333100, Pavir.7KG093600, Pavir.4NG030100, Pavir.7KG099400, Pavir.3KG225500, Pavir.5KG440200, Pavir.1KG191700, Pavir.5NG126000, Pavir.7KG238000,
Pavir.4NG108100, Pavir.9KG384500, Pavir.6NG259900, Pavir.4NG148100, Pavir.3KG558400, Pavir.5NG248400, Pavir.3KG163200, Pavir.9NG761900, Pavir.4KG313200, Pavir.3KG129700, Pavir.9NG259800, Pavir.7NG114600, Pavir.5NG448100, Pavir.9KG231800, Pavir.8KG032100, Pavir.1NG254600, Pavir.1NG184200, Pavir.6KG296500, Pavir.4NG036600, Pavir.3KG282800, Pavir.8KG218700, Pavir.6KG370100, Pavir.3NG090600, Pavir.6NG091400, Pavir.4NG126900,
Pavir.9NG214800, Pavir.1KG075100, Pavir.3KG229000, Pavir.8KG054600, Pavir.6KG291000, Pavir.3NG213800, Pavir.9KG275800, Pavir.2KG086200, Pavir.5NG372700, Pavir.2KG534000, Pavir.1NG393600, Pavir.J277500, Pavir.8KG371300, Pavir.9NG051300, Pavir.J557300, Pavir.3NG077800, Pavir.2KG245000, Pavir.6KG382100, Pavir.6NG005500, Pavir.3KG465900, Pavir.5NG158900, Pavir.5KG502000, Pavir.5NG633200, Pavir.2KG031700, Pavir.8NG192900,
Pavir.1KG267500, Pavir.1KG404300, Pavir.2NG516800, Pavir.8NG018800, Pavir.1NG221400, Pavir.2NG513000, Pavir.9KG273500, Pavir.3KG515900, Pavir.J685000, Pavir.3NG126400, Pavir.2KG596100, Pavir.5KG171000, Pavir.3NG007200, Pavir.2NG109000, Pavir.9NG065300, Pavir.7KG300000, Pavir.5KG761400, Pavir.5NG545100, Pavir.2KG197800, Pavir.2KG011000, Pavir.5NG374900, Pavir.5NG408000, Pavir.4KG115000, Pavir.7KG249400, Pavir.J604800,
Pavir.5NG175800, Pavir.7NG194400, Pavir.5NG358600, Pavir.3KG137400, Pavir.3KG035200, Pavir.6NG332000, Pavir.2NG435800, Pavir.1KG534000, Pavir.8KG148100, Pavir.8KG163100, Pavir.3NG031600, Pavir.1KG134900, Pavir.4NG165800, Pavir.7NG081500, Pavir.7NG213100, Pavir.1KG102600, Pavir.1NG373200, Pavir.4KG046000, Pavir.1NG386200, Pavir.5NG623900, Pavir.5KG325100, Pavir.3KG162700, Pavir.9NG562200, Pavir.2KG510700, Pavir.3KG340600,
Pavir.7KG340800, Pavir.8NG097700, Pavir.5NG534900, Pavir.7KG220200, Pavir.7NG440700, Pavir.9NG034900, Pavir.5NG504800, Pavir.9KG332300, Pavir.4KG292600, Pavir.7KG402500, Pavir.7NG072800, Pavir.3NG052500, Pavir.1KG054500, Pavir.7KG093500, Pavir.8NG231500, Pavir.8NG297500, Pavir.3NG128900, Pavir.5KG228500, Pavir.2NG633600, Pavir.9KG344600, Pavir.5NG272000, Pavir.8KG332600, Pavir.6KG373500, Pavir.5NG197500, Pavir.1NG486300,
Pavir.7KG127700, Pavir.9KG187200, Pavir.1NG072400, Pavir.2KG561800, Pavir.4KG386100, Pavir.2KG245100, Pavir.2NG240400, Pavir.8KG400700, Pavir.7NG395900, Pavir.9NG326000, Pavir.1KG533900, Pavir.2KG559500, Pavir.9KG253900, Pavir.4KG281300, Pavir.9NG542300, Pavir.6KG369100, Pavir.9NG539900, Pavir.3NG244600, Pavir.9NG046400, Pavir.5KG261000, Pavir.6NG116300, Pavir.J249300, Pavir.6KG409300, Pavir.3NG095500, Pavir.8KG195300,
Pavir.2KG094600, Pavir.2NG512700, Pavir.9KG559700, Pavir.J074600, Pavir.4NG131200, Pavir.6KG029100, Pavir.8NG229700, Pavir.2KG319900, Pavir.3NG188300, Pavir.2NG080100, Pavir.5NG607700, Pavir.2NG236200, Pavir.9NG532600, Pavir.8KG256700, Pavir.1NG286200, Pavir.7KG199500, Pavir.6KG248200, Pavir.9KG113000, Pavir.2KG022600, Pavir.1KG250700, Pavir.6KG207900, Pavir.9NG694300, Pavir.5NG162600, Pavir.5KG730300, Pavir.4KG034600,
Pavir.8NG192500, Pavir.3NG141800, Pavir.4NG115400, Pavir.2NG249900, Pavir.J758700, Pavir.1KG432600, Pavir.9NG512200, Pavir.6NG340800, Pavir.6NG154200, Pavir.3KG442300, Pavir.8NG132200, Pavir.9KG009900, Pavir.7NG339900, Pavir.3KG436700, Pavir.8NG220200, Pavir.5NG170700, Pavir.6KG103900, Pavir.6NG359400, Pavir.2NG479600, Pavir.6KG196000, Pavir.5KG634300, Pavir.J269200, Pavir.2NG296000, Pavir.9KG297500, Pavir.1NG014200,
Pavir.7KG376600, Pavir.6NG193200, Pavir.3KG540600, Pavir.7KG103200, Pavir.3NG227000, Pavir.5NG359500, Pavir.2KG220400, Pavir.J421300, Pavir.3NG106700, Pavir.2NG205700, Pavir.3KG131000, Pavir.5NG479700, Pavir.5KG000600, Pavir.3KG288800, Pavir.5KG079800, Pavir.1NG457200, Pavir.7NG086100, Pavir.J192400, Pavir.5KG272300, Pavir.J716700, Pavir.J730800, Pavir.6KG016600, Pavir.2KG037900, Pavir.5KG130500, Pavir.6NG087600,
Pavir.9KG324000, Pavir.1NG015000, Pavir.7NG075900, Pavir.3KG049500, Pavir.5KG464100, Pavir.7KG081200, Pavir.J109500, Pavir.9NG026000, Pavir.5NG434700, Pavir.8NG191700, Pavir.3KG408800, Pavir.2NG362800, Pavir.J530100, Pavir.1NG485700, Pavir.8KG063300, Pavir.2NG446100, Pavir.4KG059100, Pavir.2NG234400, Pavir.7NG082200, Pavir.7NG304900, Pavir.7KG317700, Pavir.9NG060500, Pavir.4NG293000, Pavir.2KG328900, Pavir.J071500,
Pavir.6NG018300, Pavir.7KG358800, Pavir.J475300, Pavir.6KG028100, Pavir.6NG355300, Pavir.3NG173100, Pavir.7NG424200, Pavir.5NG439800, Pavir.7NG103000, Pavir.J758900, Pavir.J195600, Pavir.7KG026900, Pavir.6NG158300, Pavir.5NG375100, Pavir.7NG260400, Pavir.3KG256300, Pavir.4NG168400, Pavir.6KG405700, Pavir.5KG366000, Pavir.4KG120000, Pavir.2KG548300, Pavir.8KG206900, Pavir.5NG517900, Pavir.6KG258500, Pavir.4KG202000,
Pavir.5NG294400, Pavir.8KG307500, Pavir.9NG551900, Pavir.8KG000100, Pavir.4NG280400, Pavir.4NG143200, Pavir.8KG243500, Pavir.5KG339700, Pavir.2NG455800, Pavir.5KG730400, Pavir.6NG127800, Pavir.4NG115800, Pavir.8NG289100, Pavir.2KG229600, Pavir.3KG034400, Pavir.6KG282600, Pavir.4NG258800, Pavir.6NG212700, Pavir.2KG270800, Pavir.7NG416000, Pavir.2KG015200, Pavir.3KG426400, Pavir.4KG048100, Pavir.4KG260500, Pavir.9NG514200,
Pavir.2KG533800, Pavir.5KG622300, Pavir.6KG274500, Pavir.4NG160900, Pavir.5KG354700, Pavir.1NG072300, Pavir.5NG019000, Pavir.8KG044900, Pavir.2NG203900, Pavir.8KG130000, Pavir.6KG325700, Pavir.7KG270300, Pavir.6NG233500, Pavir.3KG491700, Pavir.J102900, Pavir.9KG326000, Pavir.7KG357100, Pavir.4KG238600, Pavir.7NG419100, Pavir.6KG230600, Pavir.9KG272500, Pavir.2NG029800, Pavir.5KG612000, Pavir.4NG206800, Pavir.2NG153800,
Pavir.3KG421800, Pavir.2KG154700, Pavir.3KG539100, Pavir.7KG012700, Pavir.1NG091600, Pavir.3KG085700, Pavir.6NG338900, Pavir.4KG071700, Pavir.J637600, Pavir.7KG088400, Pavir.2NG119400, Pavir.3NG124400, Pavir.9NG473900, Pavir.5KG561300, Pavir.7KG284900, Pavir.J133300, Pavir.8KG011800, Pavir.5NG032800, Pavir.9NG049700, Pavir.9NG835500, Pavir.6KG221700, Pavir.9KG292900, Pavir.9NG114600, Pavir.6NG188300, Pavir.3KG093200,
Pavir.4KG184500, Pavir.3KG497300, Pavir.J656700, Pavir.5NG244300, Pavir.2NG014200, Pavir.3NG071700, Pavir.5NG231000, Pavir.7NG006700, Pavir.7KG117100, Pavir.5KG663400, Pavir.2KG522600, Pavir.5KG611900, Pavir.7KG364300, Pavir.9NG508600, Pavir.4KG098000, Pavir.1NG069900, Pavir.4KG259700, Pavir.8KG206100, Pavir.7NG363800, Pavir.7NG200800, Pavir.4NG084900, Pavir.2KG590200, Pavir.5NG598300, Pavir.J738200, Pavir.6NG103400,
Pavir.3KG575600, Pavir.1KG469100, Pavir.1NG070000, Pavir.7KG012200, Pavir.2KG217300, Pavir.2KG176000, Pavir.2KG103100, Pavir.7NG214200, Pavir.7KG417400, Pavir.1NG344700, Pavir.3KG107200, Pavir.7KG080800, Pavir.1KG151300, Pavir.9NG182400, Pavir.1NG434000, Pavir.8KG373100, Pavir.6NG199100, Pavir.9KG647200, Pavir.6KG148400, Pavir.6KG077200, Pavir.1KG488300, Pavir.1NG118000, Pavir.9KG505300, Pavir.3KG231100, Pavir.5KG256200,
Pavir.4KG143500, Pavir.7NG049700, Pavir.4KG069800, Pavir.8NG175000, Pavir.3NG204100, Pavir.5KG073900, Pavir.7KG056500, Pavir.9KG389800, Pavir.5NG060900, Pavir.3NG218300, Pavir.9NG381800, Pavir.6KG028800, Pavir.J706000, Pavir.4NG338500, Pavir.2NG141400, Pavir.9NG438800, Pavir.8KG249300, Pavir.9NG750400, Pavir.6KG181200, Pavir.4NG065600, Pavir.4KG335900, Pavir.1NG393500, Pavir.4NG088500, Pavir.6KG360300, Pavir.6NG010200,
Pavir.7NG169200, Pavir.4KG179100, Pavir.1NG101500, Pavir.2NG236100, Pavir.8NG345700, Pavir.1KG245100, Pavir.7KG174500, Pavir.4KG087900, Pavir.6NG205600, Pavir.2KG592300, Pavir.1KG536000, Pavir.3KG555700, Pavir.5NG251300, Pavir.9NG083800, Pavir.3KG457800, Pavir.4KG376900, Pavir.8NG048000, Pavir.9KG560600, Pavir.1KG421000, Pavir.2NG055200, Pavir.2KG550900, Pavir.9NG417400, Pavir.2KG145700, Pavir.9NG267900, Pavir.4KG300900,
Pavir.7NG379600, Pavir.1KG448800, Pavir.2KG419300, Pavir.9NG717400, Pavir.2NG651800, Pavir.4KG108700, Pavir.J647800, Pavir.2KG028900, Pavir.7KG252800, Pavir.9NG134300, Pavir.4NG256200, Pavir.9KG459400, Pavir.3KG558500, Pavir.8KG240400, Pavir.1KG398900, Pavir.9NG125000, Pavir.5NG263500, Pavir.J632600, Pavir.7KG111900, Pavir.9NG294000, Pavir.7KG177200, Pavir.9NG838300, Pavir.1KG423500, Pavir.8KG161500, Pavir.2NG088400,
Pavir.2KG160000, Pavir.2KG185000, Pavir.6KG226200, Pavir.4NG147400, Pavir.8KG030000, Pavir.2NG024400, Pavir.1NG154900, Pavir.8NG132500, Pavir.5KG326400, Pavir.7KG096200, Pavir.7NG210000, Pavir.6NG191400, Pavir.3KG091600, Pavir.5KG216100, Pavir.1KG528700, Pavir.5NG137700, Pavir.1NG444700, Pavir.1NG351900, Pavir.9KG603700, Pavir.9NG449000, Pavir.8KG139800, Pavir.3NG111900, Pavir.5KG750000, Pavir.7NG239100, Pavir.J401000,
Pavir.3KG051600, Pavir.5KG755700, Pavir.9KG383700, Pavir.J645800, Pavir.9NG520400, Pavir.1KG446900, Pavir.4NG184500, Pavir.9NG055800, Pavir.6NG067700, Pavir.5KG041200, Pavir.8KG223500, Pavir.9NG268900, Pavir.9NG847400, Pavir.9KG126300, Pavir.1NG159300, Pavir.3KG010000, Pavir.7KG333600, Pavir.9KG275400, Pavir.1KG241100, Pavir.1NG250100, Pavir.2NG056100, Pavir.4KG350400, Pavir.7NG174100, Pavir.4KG341800, Pavir.7KG172800,
Pavir.4NG222200, Pavir.9KG072300, Pavir.2KG330400, Pavir.3KG514300, Pavir.1NG483400, Pavir.3NG038000, Pavir.7KG390600, Pavir.3KG240300, Pavir.3KG059900, Pavir.6NG356800, Pavir.4NG125600, Pavir.5KG009400, Pavir.7KG185600, Pavir.2KG100800, Pavir.6KG417700, Pavir.1KG265000, Pavir.9KG118300, Pavir.1NG063000, Pavir.9NG456700, Pavir.J746300, Pavir.5NG240900, Pavir.8NG026900, Pavir.6KG277000, Pavir.3KG161400, Pavir.5NG289600,
Pavir.9NG518400, Pavir.2KG228900, Pavir.9KG520000, Pavir.2NG282700, Pavir.4NG197100, Pavir.4KG193500, Pavir.5NG085100, Pavir.J065200, Pavir.2KG344100, Pavir.1NG285200, Pavir.9NG626200, Pavir.3NG129200, Pavir.9NG447000, Pavir.8KG117000, Pavir.9NG590200, Pavir.4KG349400, Pavir.9NG359400, Pavir.1NG539400, Pavir.2KG467200, Pavir.3KG191000, Pavir.9NG273600, Pavir.9NG710000, Pavir.7NG020600, Pavir.7KG105100, Pavir.1KG327700,
Pavir.9KG286900, Pavir.J121500, Pavir.3KG109000, Pavir.5KG023300, Pavir.7KG132200, Pavir.J626400, Pavir.7KG412700, Pavir.5KG083500, Pavir.7KG245300, Pavir.4KG058600, Pavir.9NG811200, Pavir.2KG490600, Pavir.9NG357100, Pavir.9NG394400, Pavir.1KG514500, Pavir.9NG569100, Pavir.9NG215900, Pavir.J537300, Pavir.J191800, Pavir.4KG337100, Pavir.9NG477200, Pavir.9NG358800, Pavir.4NG345800, Pavir.J613800, Pavir.3KG259500,
Pavir.1NG286600, Pavir.3NG141400, Pavir.9NG190100, Pavir.5KG106700, Pavir.8NG084900, Pavir.4NG208600, Pavir.8NG337400, Pavir.5KG542400, Pavir.2KG459700, Pavir.3NG173200, Pavir.7KG291600, Pavir.4KG026400, Pavir.5NG039700, Pavir.6KG177300, Pavir.4KG188400, Pavir.9NG164000, Pavir.7NG119100, Pavir.3KG019600, Pavir.7KG044800, Pavir.7KG050100, Pavir.1NG314300, Pavir.3NG068500, Pavir.2KG348100, Pavir.3KG300000, Pavir.1KG368700,
Pavir.4NG337600, Pavir.3KG117100, Pavir.J444900, Pavir.4KG163200, Pavir.4KG295800, Pavir.7NG418700, Pavir.3KG499100, Pavir.2NG636300, Pavir.2NG228500, Pavir.9KG288000, Pavir.3KG486600, Pavir.9NG049800, Pavir.1KG192100, Pavir.6KG227700, Pavir.7NG073300, Pavir.1KG052200, Pavir.2KG464000, Pavir.2KG075000, Pavir.1NG040200, Pavir.3KG394100, Pavir.8NG205800, Pavir.9NG250800, Pavir.2KG088900, Pavir.8KG300100, Pavir.1KG218900,
Pavir.5KG332600, Pavir.8NG156600, Pavir.2KG269800, Pavir.J273000, Pavir.2KG121000, Pavir.6KG218500, Pavir.2KG268900, Pavir.9NG112700, Pavir.1KG084300, Pavir.2NG147200, Pavir.9KG316000, Pavir.6NG179700, Pavir.6KG074500, Pavir.1NG135600, Pavir.9NG531600, Pavir.2KG289300, Pavir.6NG062500, Pavir.5KG387700, Pavir.5NG038800, Pavir.8KG382800, Pavir.8KG133500, Pavir.1NG126200, Pavir.3NG247100, Pavir.8KG186300, Pavir.1NG533100,
Pavir.7KG337900, Pavir.J432600, Pavir.8NG202300, Pavir.5KG115500, Pavir.4KG163300, Pavir.2KG395300, Pavir.2NG460900, Pavir.8NG211600, Pavir.J652800, Pavir.3KG457900, Pavir.9NG359100, Pavir.3NG090100, Pavir.4KG405400, Pavir.1KG467800, Pavir.5NG219000, Pavir.2NG513100, Pavir.6NG052500, Pavir.5NG482600, Pavir.5NG552700, Pavir.J508200, Pavir.5NG631200, Pavir.8KG225500, Pavir.1KG137300, Pavir.8KG265100, Pavir.J732900,
Pavir.8KG116900, Pavir.9KG089100, Pavir.7NG073600, Pavir.7KG167500, Pavir.5KG140300, Pavir.7KG110700, Pavir.8KG277600, Pavir.1NG177200, Pavir.4NG284700, Pavir.5KG415300, Pavir.3KG074500, Pavir.5KG290200, Pavir.J209400, Pavir.1NG448900, Pavir.2NG428100, Pavir.8KG213400, Pavir.6KG024000, Pavir.5KG651400, Pavir.3KG397300, Pavir.5NG371000, Pavir.3KG510300, Pavir.9NG420600, Pavir.6KG348300, Pavir.4NG230600, Pavir.J451000,
Pavir.5NG249000, Pavir.2KG535700, Pavir.1KG456500, Pavir.2KG238600, Pavir.J065000, Pavir.3NG148100, Pavir.5KG275900, Pavir.2KG159000, Pavir.2NG506900, Pavir.5KG419800, Pavir.9KG212500, Pavir.9NG527300, Pavir.8KG383900, Pavir.1NG100400, Pavir.2KG396300, Pavir.4NG283900, Pavir.J486300, Pavir.5KG527300, Pavir.9NG762200, Pavir.3KG373300, Pavir.1KG423600, Pavir.2NG101700, Pavir.9NG640300, Pavir.9NG795600, Pavir.6NG115900,
Pavir.5KG386000, Pavir.J472400, Pavir.1KG100100, Pavir.3KG514400, Pavir.4NG074600, Pavir.6NG197900, Pavir.J428200, Pavir.3NG157400, Pavir.6KG409400, Pavir.3NG016200, Pavir.1KG466500, Pavir.3KG170800, Pavir.4KG235700, Pavir.3KG020000, Pavir.8NG219800, Pavir.2KG161900, Pavir.7KG218800, Pavir.3KG085500, Pavir.6KG046000, Pavir.5KG556200, Pavir.2NG355400, Pavir.7KG333300, Pavir.4KG208300, Pavir.2NG648000, Pavir.9KG251500,
Pavir.7NG003600, Pavir.3NG025800, Pavir.1NG046800, Pavir.1NG494600, Pavir.6NG161400, Pavir.1NG536100, Pavir.8KG338000, Pavir.3KG026800, Pavir.J571600, Pavir.7NG177000, Pavir.6KG261000, Pavir.1NG052300, Pavir.1NG159100, Pavir.5NG395900, Pavir.1NG492100, Pavir.4NG215100, Pavir.6NG056100, Pavir.4KG199800, Pavir.4NG089500, Pavir.J465400, Pavir.7KG415500, Pavir.1NG216300, Pavir.7KG063400, Pavir.8KG133600, Pavir.J163900,
Pavir.5KG639800, Pavir.5KG744100, Pavir.2NG014900, Pavir.1KG450900, Pavir.2KG223800, Pavir.9KG332200, Pavir.5NG029200, Pavir.1NG082200, Pavir.8KG205200, Pavir.1KG504100, Pavir.6KG060600, Pavir.9NG653700, Pavir.8KG320500, Pavir.9NG095100, Pavir.7KG064400, Pavir.5KG631100, Pavir.7NG200400, Pavir.3KG446000, Pavir.3KG392100, Pavir.5NG561700, Pavir.1KG546700, Pavir.J009200, Pavir.9NG789400, Pavir.6KG235100, Pavir.1KG102400,
Pavir.7NG367300, Pavir.8KG167400, Pavir.8KG301400, Pavir.J548200, Pavir.4KG123000, Pavir.8KG043100, Pavir.2KG237100, Pavir.1KG554300, Pavir.3KG107500, Pavir.J045100, Pavir.5KG567100, Pavir.5KG751500, Pavir.5KG369200, Pavir.1NG022400, Pavir.J274400, Pavir.5KG176500, Pavir.3KG260100, Pavir.5KG056900, Pavir.5NG008800, Pavir.2KG547500, Pavir.9NG326200, Pavir.6KG301500, Pavir.1NG555700, Pavir.2KG570900, Pavir.6KG074300,
Pavir.3NG243600, Pavir.8KG385500, Pavir.7NG232900, Pavir.5KG209400, Pavir.4NG050700, Pavir.3KG533600, Pavir.2NG429300, Pavir.1KG200300, Pavir.8NG022400, Pavir.4KG394000, Pavir.9KG206300, Pavir.3KG190700, Pavir.6NG015400, Pavir.1NG448400, Pavir.8KG080200, Pavir.3KG379600, Pavir.2KG441000, Pavir.2KG445900, Pavir.1NG091400, Pavir.7NG142800, Pavir.5NG609000, Pavir.9NG363300, Pavir.4NG247600, Pavir.5KG765800, Pavir.1NG357900,
Pavir.5KG763600, Pavir.4NG176200, Pavir.6NG215200, Pavir.3NG220100, Pavir.8NG327600, Pavir.8KG027000, Pavir.1NG561200, Pavir.5NG525200, Pavir.4NG099800, Pavir.2KG344900, Pavir.2KG224300, Pavir.3KG074400, Pavir.5KG299000, Pavir.1KG351700, Pavir.9NG665100, Pavir.7NG337000, Pavir.9NG455200, Pavir.9KG336500, Pavir.5KG073000, Pavir.9NG391700, Pavir.J668300, Pavir.2NG108000, Pavir.2KG533700, Pavir.5KG115800, Pavir.8NG253000,
Pavir.J293200, Pavir.J066000, Pavir.8NG321100, Pavir.4KG261200, Pavir.9NG316900, Pavir.8KG363600, Pavir.4NG067300, Pavir.1KG267300, Pavir.J422500, Pavir.2KG462100, Pavir.8KG177000, Pavir.2NG400500, Pavir.9NG378200, Pavir.9NG360000, Pavir.8NG223400, Pavir.5NG020300, Pavir.5KG108300, Pavir.7KG056000, Pavir.4NG051100, Pavir.5NG236800, Pavir.8NG253100, Pavir.5NG570300, Pavir.1NG336600, Pavir.6NG279100, Pavir.6KG268900,
Pavir.3KG237400, Pavir.3KG363400, Pavir.2KG470800, Pavir.3KG396500, Pavir.5NG306000, Pavir.3KG285300, Pavir.2KG261500, Pavir.4KG068300, Pavir.7NG340900, Pavir.8NG145400, Pavir.8KG166600, Pavir.8KG103400, Pavir.J605000, Pavir.6KG096600, Pavir.3KG162200, Pavir.2NG523100, Pavir.4KG088300, Pavir.9KG228300, Pavir.9KG572300, Pavir.3KG310900, Pavir.8NG031900, Pavir.9NG528900, Pavir.9NG482900, Pavir.7NG020500, Pavir.4KG006600,
Pavir.6NG177300, Pavir.2NG534000, Pavir.5NG534700, Pavir.5NG463500, Pavir.1KG074300, Pavir.3NG262800, Pavir.8KG372100, Pavir.3KG503900, Pavir.1NG419800, Pavir.2NG004400, Pavir.2KG001000, Pavir.9KG360500, Pavir.7NG446400, Pavir.9NG735000, Pavir.2KG539000, Pavir.J376800, Pavir.1NG059000, Pavir.7NG317500, Pavir.5NG088100, Pavir.9KG009800, Pavir.8KG365700, Pavir.5KG456300, Pavir.2NG394500, Pavir.1KG048500, Pavir.8NG303400,
Pavir.3KG570600, Pavir.6NG133600, Pavir.9KG004500, Pavir.8KG239700, Pavir.3NG037500, Pavir.7KG279000, Pavir.8KG137900, Pavir.8KG233100, Pavir.J305000, Pavir.8KG204200, Pavir.3KG481600, Pavir.7NG420700, Pavir.9NG665500, Pavir.8NG053600, Pavir.4KG092000, Pavir.9NG541100, Pavir.9NG018500, Pavir.3NG213600, Pavir.4NG132200, Pavir.2NG260400, Pavir.J154400, Pavir.5NG104200, Pavir.4NG157700, Pavir.3KG230100, Pavir.1KG122700,
Pavir.9NG421600, Pavir.2NG521000, Pavir.9NG095200, Pavir.1KG217700, Pavir.9NG741300, Pavir.4NG251000, Pavir.9NG483300, Pavir.4KG042500, Pavir.9KG623600, Pavir.3NG132800, Pavir.2NG538200, Pavir.2NG252100, Pavir.9NG610700, Pavir.2NG563400, Pavir.2NG594500, Pavir.1KG480200, Pavir.3KG417700, Pavir.7KG239500, Pavir.5KG773500, Pavir.2NG559600, Pavir.2KG208000, Pavir.4KG245200, Pavir.4NG136300, Pavir.7NG449300, Pavir.4KG346800,
Pavir.1NG392000, Pavir.6KG019400, Pavir.2KG448400, Pavir.8NG154200, Pavir.5KG525700, Pavir.7KG073300, Pavir.9KG350300, Pavir.6NG005400, Pavir.3NG089100, Pavir.1KG080600, Pavir.9KG108600, Pavir.1KG446000, Pavir.3KG219600, Pavir.1KG343500, Pavir.7KG148500, Pavir.2NG343500, Pavir.J308900, Pavir.7KG140100, Pavir.6NG211200, Pavir.6NG288700, Pavir.7KG181300, Pavir.5KG232000, Pavir.4KG309800, Pavir.3KG561500, Pavir.J004500,
Pavir.3KG086700, Pavir.1NG444200, Pavir.5NG245700, Pavir.5KG029300, Pavir.9KG125200, Pavir.5NG222400, Pavir.3NG110000, Pavir.3KG108900, Pavir.3NG119800, Pavir.9KG470100, Pavir.1NG033200, Pavir.7NG135400, Pavir.9NG070100, Pavir.8NG273500, Pavir.5KG762600, Pavir.2NG215000, Pavir.2KG177800, Pavir.9KG121600, Pavir.9NG472300, Pavir.6KG068200, Pavir.2KG147100, Pavir.9NG014200, Pavir.5NG191400, Pavir.6KG294500, Pavir.1NG221500,
Pavir.6NG283400, Pavir.6KG181100, Pavir.4NG191400, Pavir.1NG198200, Pavir.3KG073100, Pavir.3NG040600, Pavir.4KG010100, Pavir.3KG335300, Pavir.3KG226200, Pavir.3KG319400, Pavir.6KG168600, Pavir.4NG232300, Pavir.2NG443000, Pavir.2NG470700, Pavir.J586100, Pavir.1KG338200, Pavir.3NG291700, Pavir.8NG114800, Pavir.J305800, Pavir.5KG607800, Pavir.7NG249200, Pavir.1NG350800, Pavir.6KG398100, Pavir.4KG149400, Pavir.9KG592600,
Pavir.2KG110500, Pavir.1NG190300, Pavir.2KG325600, Pavir.7KG330400, Pavir.5NG171500, Pavir.7NG447500, Pavir.1KG193700, Pavir.3KG030600, Pavir.5NG022900, Pavir.3NG164500, Pavir.3KG387300, Pavir.9KG273200, Pavir.2NG274000, Pavir.1NG031700, Pavir.6NG114100, Pavir.7NG299000, Pavir.J084700, Pavir.2KG292100, Pavir.9NG795100, Pavir.3NG278600, Pavir.5NG225200, Pavir.1NG533900, Pavir.3KG278500, Pavir.9NG035000, Pavir.9NG016200,
Pavir.4KG139400, Pavir.2KG096900, Pavir.3KG095200, Pavir.8NG248300, Pavir.5KG346100, Pavir.3KG138400, Pavir.4KG226100, Pavir.2KG518100, Pavir.8NG002800, Pavir.9NG483400, Pavir.3NG019500, Pavir.5NG098400, Pavir.3NG228700, Pavir.8KG301200, Pavir.5KG640100, Pavir.9NG643100, Pavir.4NG247900, Pavir.1KG546000, Pavir.9KG434400, Pavir.5NG428500, Pavir.4NG071400, Pavir.3NG306900, Pavir.8NG322000, Pavir.8NG186800, Pavir.7KG051900,
Pavir.1KG368600, Pavir.3KG533500, Pavir.8NG202800, Pavir.5NG556500, Pavir.9NG023600, Pavir.2NG041200, Pavir.7KG346800, Pavir.5KG704500, Pavir.6KG246700, Pavir.2KG201900, Pavir.9NG134500, Pavir.3NG231000, Pavir.7KG238400, Pavir.2NG177100, Pavir.3KG125800, Pavir.4KG313400, Pavir.9KG327200, Pavir.7KG090300, Pavir.6NG241000, Pavir.2NG279500, Pavir.1KG244200, Pavir.1NG555800, Pavir.9KG248200, Pavir.5KG015300, Pavir.2KG205300,
Pavir.4KG088700, Pavir.7NG051600, Pavir.1KG192300, Pavir.5KG428200, Pavir.4KG411700, Pavir.8NG052600, Pavir.1NG112600, Pavir.6NG145700
